# RNA biosynthesis > organelle machinery > RNA polymerase activities > plastid-encoded RNA polymerase (PEP) complex > regulatory co-factor components > component TAC13

Organism: Medicago truncatula
Source: MapMan bin assignment (PLAZA 5.0)

Genes assigned to this bin (1):
- Medtr4g019060

Identifier: 15.6.1.2.3.4
Parent bin: RNA biosynthesis > organelle machinery > RNA polymerase activities > plastid-encoded RNA polymerase (PEP) complex > regulatory co-factor components
